Nitrotoluene degradation in unclassified Alistipes (metagenomic species pangenome msp_1727)
Subsystem of Gut microbiome atlas model msp_1727, a genome-scale metabolic model of unclassified Alistipes (metagenomic species pangenome msp_1727). It holds 3 reactions.
The model file names no subsystems; reactions are grouped by the subsystem or pathway that their identifiers have in BiGG, VMH, KEGG or MetaCyc, so a group may be only a fragment of its pathway.

- 2 NADPH + 2 H+ + Trinitrotoluene -> H2O + 2 NADP + 4-Hydroxylamino-2,6-dinitrotoluene in the cytosol. rxn07804 (EC 1.-.-.-), no gene assigned.
- 2 NADH + 2 H+ + Trinitrotoluene -> H2O + 2 NAD + 4-Hydroxylamino-2,6-dinitrotoluene in the cytosol. rxn07807 (EC 1.-.-.-), no gene assigned.
- 2 NADH + 2 H+ + Trinitrotoluene <-> H2O + 2 NAD + 2-Hydroxylamino-4,6-dinitrotoluene in the cytosol. rxn07832 (EC 1.-.-.-), no gene assigned.